# RNA biosynthesis > RNA polymerase II-dependent transcription > transcription co-activation > SAGA complex > SPT recruitment module > component ADA1

Organism: Triticum aestivum
Source: MapMan bin assignment (PLAZA 5.0)

Genes assigned to this bin (12):
LOC123045185 LOC123047017 LOC123053017 LOC123054849 LOC123086861 LOC123091118 LOC123096122 LOC123102429 LOC123110600 LOC123119630 LOC123188930 LOC123190691

Identifier: 15.3.4.3.3.2
Parent bin: RNA biosynthesis > RNA polymerase II-dependent transcription > transcription co-activation > SAGA complex > SPT recruitment module
